Pyruvate metabolism in Campylobacter volucris LMG 24379
Subsystem of EMBL GEMs Campylobacter volucris LMG 24379, a genome-scale metabolic model of Campylobacter volucris LMG 24379. It holds 3 reactions and 3 genes.
The model file names no subsystems; reactions are grouped by the subsystem or pathway that their identifiers have in BiGG, VMH, KEGG or MetaCyc, so a group may be only a fragment of its pathway.

reaction | equation | compartment | EC | gene rule | PMID
Acetate kinase | Acetate + ATP ⇌ Acetyl phosphate + ADP | cytosol | 2.7.2.15 | CVOLT_RS03240 | -
Phosphotransacetylase | Acetyl-CoA + Phosphate ⇌ Acetyl phosphate + Coenzyme A | cytosol | 2.3.1.8 | pta | -
Oxaloacetate decarboxylase | H+ + Oxaloacetate → CO2 + Pyruvate | cytosol | 4.1.1.3 | CVOLT_RS05955 | -

Genes: CVOLT_RS03240, CVOLT_RS05955, pta